Glycerophospholipid metabolism in Acinetobacter bouvetii DSM 14964 CIP 107468
Subsystem of EMBL GEMs Acinetobacter bouvetii DSM 14964 CIP 107468, a genome-scale metabolic model of Acinetobacter bouvetii DSM 14964 CIP 107468. It holds 158 reactions and 15 genes.
The model file names no subsystems; reactions are grouped by the subsystem or pathway that their identifiers have in BiGG, VMH, KEGG or MetaCyc, so a group may be only a fragment of its pathway.

reaction | equation | compartment | EC | gene rule | PMID
2-acyl-glycerophospho-ethanolamine acyltransferase (n-C12:0) | 2-Acyl-sn-glycero-3-phosphoethanolamine (n-C12:0) + ATP + Dodecanoate (n-C12:0) -> AMP + Phosphatidylethanolamine (didodecanoyl, n-C12:0) + Diphosphate | cytosol | - | WP_005009230.1 | -
2-acyl-glycerophospho-ethanolamine acyltransferase (n-C14:0) | 2-Acyl-sn-glycero-3-phosphoethanolamine (n-C14:0) + ATP + Tetradecanoate (n-C14:0) -> AMP + Phosphatidylethanolamine (ditetradecanoyl, n-C14:0) + Diphosphate | cytosol | - | WP_005009230.1 | -
2-acyl-glycerophospho-ethanolamine acyltransferase (n-C14:1) | 2-Acyl-sn-glycero-3-phosphoethanolamine (n-C14:1) + ATP + Tetradecenoate (n-C14:1) -> AMP + Phosphatidylethanolamine (ditetradec-7-enoyl, n-C14:1) + Diphosphate | cytosol | - | WP_005009230.1 | -
2-acyl-glycerophospho-ethanolamine acyltransferase (n-C16:0) | 2-Acyl-sn-glycero-3-phosphoethanolamine (n-C16:0) + ATP + Hexadecanoate (n-C16:0) -> AMP + Phosphatidylethanolamine (dihexadecanoyl, n-C16:0) + Diphosphate | cytosol | 2.3.1.40 | WP_005009230.1 | -
2-acyl-glycerophospho-ethanolamine acyltransferase (n-C16:1) | 2-Acyl-sn-glycero-3-phosphoethanolamine (n-C16:1) + ATP + Hexadecenoate (n-C16:1) -> AMP + Phosphatidylethanolamine (dihexadec-9enoyl, n-C16:1) + Diphosphate | cytosol | - | WP_005009230.1 | -
2-acyl-glycerophospho-ethanolamine acyltransferase (n-C18:0) | 2-Acyl-sn-glycero-3-phosphoethanolamine (n-C18:0) + ATP + Octadecanoate (n-C18:0) -> AMP + Phosphatidylethanolamine (dioctadecanoyl, n-C18:0) + Diphosphate | cytosol | 2.3.1.40 | WP_005009230.1 | -
2-acyl-glycerophospho-ethanolamine acyltransferase (n-C18:1) | 2-Acyl-sn-glycero-3-phosphoethanolamine (n-C18:1) + ATP + Octadecenoate (n-C18:1) -> AMP + Phosphatidylethanolamine (dioctadec-11-enoyl, n-C18:1) + Diphosphate | cytosol | - | WP_005009230.1 | -
2-acyl-glycerophospho-glycerol acyltransferase (n-C12:0) | 2-Acyl-sn-glycero-3-phosphoglycerol (n-C12:0) + ATP + Dodecanoate (n-C12:0) -> AMP + Phosphatidylglycerol (didodecanoyl, n-C12:0) + Diphosphate | cytosol | - | WP_005009230.1 | -
2-acyl-glycerophospho-glycerol acyltransferase (n-C14:0) | 2-Acyl-sn-glycero-3-phosphoglycerol (n-C14:0) + ATP + Tetradecanoate (n-C14:0) -> AMP + Phosphatidylglycerol (ditetradecanoyl, n-C14:0) + Diphosphate | cytosol | - | WP_005009230.1 | -
2-acyl-glycerophospho-glycerol acyltransferase (n-C14:1) | 2-Acyl-sn-glycero-3-phosphoglycerol (n-C14:1) + ATP + Tetradecenoate (n-C14:1) -> AMP + Phosphatidylglycerol (ditetradec-7-enoyl, n-C14:1) + Diphosphate | cytosol | - | WP_005009230.1 | -
2-acyl-glycerophospho-glycerol acyltransferase (n-C16:0) | 2-Acyl-sn-glycero-3-phosphoglycerol (n-C16:0) + ATP + Hexadecanoate (n-C16:0) -> AMP + Phosphatidylglycerol (dihexadecanoyl, n-C16:0) + Diphosphate | cytosol | - | WP_005009230.1 | -
2-acyl-glycerophospho-glycerol acyltransferase (n-C16:1) | 2-Acyl-sn-glycero-3-phosphoglycerol (n-C16:1) + ATP + Hexadecenoate (n-C16:1) -> AMP + Phosphatidylglycerol (dihexadec-9-enoyl, n-C16:1) + Diphosphate | cytosol | - | WP_005009230.1 | -
2-acyl-glycerophospho-glycerol acyltransferase (n-C18:0) | 2-Acyl-sn-glycero-3-phosphoglycerol (n-C18:0) + ATP + Octadecanoate (n-C18:0) -> AMP + Phosphatidylglycerol (dioctadecanoyl, n-C18:0) + Diphosphate | cytosol | - | WP_005009230.1 | -
2-acyl-glycerophospho-glycerol acyltransferase (n-C18:1) | 2-Acyl-sn-glycero-3-phosphoglycerol (n-C18:1) + ATP + Octadecenoate (n-C18:1) -> AMP + Phosphatidylglycerol (dioctadec-11-enoyl, n-C18:1) + Diphosphate | cytosol | - | WP_005009230.1 | -
Diacylglycerol kinase (n-C14:0) | 1,2-Diacyl-sn-glycerol (ditetradecanoyl, n-C14:0) + ATP -> ADP + H+ + 1,2-ditetradecanoyl-sn-glycerol 3-phosphate | cytosol | - | WP_005011358.1 | -
CDP-diacylglycerol synthetase (n-C14:0) | CTP + H+ + 1,2-ditetradecanoyl-sn-glycerol 3-phosphate -> CDP-1,2-ditetradecanoylglycerol + Diphosphate | cytosol | 2.7.7.41 | WP_005010365.1 | -
Phosphatidylglycerol synthase (n-C14:0) | CDP-1,2-ditetradecanoylglycerol + Glycerol 3-phosphate -> CMP + H+ + Phosphatidylglycerophosphate (ditetradecanoyl, n-C14:0) | cytosol | - | - | -
Phosphatidylglycerol phosphate phosphatase (n-C14:0) | H2O + Phosphatidylglycerophosphate (ditetradecanoyl, n-C14:0) -> Phosphatidylglycerol (ditetradecanoyl, n-C14:0) + Phosphate | cytosol | - | WP_005012213.1 | -
Phosphatidylserine syntase (n-C14:0) | CDP-1,2-ditetradecanoylglycerol + L-Serine -> CMP + H+ + Phosphatidylserine (ditetradecanoyl, n-C14:0) | cytosol | - | - | -
Phosphatidylserine decarboxylase (n-C14:0) | H+ + Phosphatidylserine (ditetradecanoyl, n-C14:0) -> CO2 + Phosphatidylethanolamine (ditetradecanoyl, n-C14:0) | cytosol | - | - | -
Diacylglycerol kinase (n-C14:1) | 1,2-Diacyl-sn-glycerol (ditetradec-7-enoyl, n-C14:1) + ATP -> ADP + H+ + 1,2-ditetradec-7-enoyl-sn-glycerol 3-phosphate | cytosol | - | WP_005011358.1 | -
CDP-diacylglycerol synthetase (n-C14:1) | CTP + H+ + 1,2-ditetradec-7-enoyl-sn-glycerol 3-phosphate -> CDP-1,2-ditetradec-7-enoylglycerol + Diphosphate | cytosol | 2.7.7.41 | WP_005010365.1 | -
Phosphatidylglycerol synthase (n-C14:1) | CDP-1,2-ditetradec-7-enoylglycerol + Glycerol 3-phosphate -> CMP + H+ + Phosphatidylglycerophosphate (ditetradec-7-enoyl, n-C14:1) | cytosol | - | - | -
Phosphatidylglycerol phosphate phosphatase (n-C14:1) | H2O + Phosphatidylglycerophosphate (ditetradec-7-enoyl, n-C14:1) -> Phosphatidylglycerol (ditetradec-7-enoyl, n-C14:1) + Phosphate | cytosol | - | WP_005012213.1 | -
Phosphatidylserine syntase (n-C14:1) | CDP-1,2-ditetradec-7-enoylglycerol + L-Serine -> CMP + H+ + Phosphatidylserine (ditetradec-7-enoyl, n-C14:1) | cytosol | - | - | -
Phosphatidylserine decarboxylase (n-C14:1) | H+ + Phosphatidylserine (ditetradec-7-enoyl, n-C14:1) -> CO2 + Phosphatidylethanolamine (ditetradec-7-enoyl, n-C14:1) | cytosol | - | - | -
Diacylglycerol kinase (n-C16:1) | 1,2-Diacyl-sn-glycerol (dihexadec-9-enoyl, n-C16:1) + ATP -> ADP + H+ + 1,2-dihexadec-9-enoyl-sn-glycerol 3-phosphate | cytosol | - | WP_005011358.1 | -
CDP-diacylglycerol synthetase (n-C16:1) | CTP + H+ + 1,2-dihexadec-9-enoyl-sn-glycerol 3-phosphate -> CDP-1,2-dihexadec-9-enoylglycerol + Diphosphate | cytosol | 2.7.7.41 | WP_005010365.1 | -
Phosphatidylglycerol synthase (n-C16:1) | CDP-1,2-dihexadec-9-enoylglycerol + Glycerol 3-phosphate -> CMP + H+ + Phosphatidylglycerophosphate (dihexadec-9-enoyl, n-C16:1) | cytosol | 2.7.8.5 | WP_035361610.1 | -
Phosphatidylglycerol phosphate phosphatase (n-C16:1) | H2O + Phosphatidylglycerophosphate (dihexadec-9-enoyl, n-C16:1) -> Phosphatidylglycerol (dihexadec-9-enoyl, n-C16:1) + Phosphate | cytosol | 3.1.3.27 | WP_005012213.1 | -
Phosphatidylserine syntase (n-C16:1) | CDP-1,2-dihexadec-9-enoylglycerol + L-Serine -> CMP + H+ + Phosphatidylserine (dihexadec-9-enoyl, n-C16:1) | cytosol | 2.7.8.8 | WP_005012858.1 | -
Phosphatidylserine decarboxylase (n-C16:1) | H+ + Phosphatidylserine (dihexadec-9-enoyl, n-C16:1) -> CO2 + Phosphatidylethanolamine (dihexadec-9enoyl, n-C16:1) | cytosol | 4.1.1.65 | WP_005006642.1 | -
Diacylglycerol kinase (n-C18:1) | 1,2-Diacyl-sn-glycerol (dioctadec-11-enoyl, n-C18:1) + ATP -> ADP + H+ + 1,2-dioctadec-11-enoyl-sn-glycerol 3-phosphate | cytosol | - | WP_005011358.1 | -
CDP-diacylglycerol synthetase (n-C18:1) | CTP + H+ + 1,2-dioctadec-11-enoyl-sn-glycerol 3-phosphate -> CDP-1,2-dioctadec-11-enoylglycerol + Diphosphate | cytosol | 2.7.7.41 | WP_005010365.1 | -
Phosphatidylglycerol synthase (n-C18:1) | CDP-1,2-dioctadec-11-enoylglycerol + Glycerol 3-phosphate -> CMP + H+ + Phosphatidylglycerophosphate (dioctadec-11-enoyl, n-C18:1) | cytosol | 2.7.8.5 | WP_035361610.1 | -
Phosphatidylglycerol phosphate phosphatase (n-C18:1) | H2O + Phosphatidylglycerophosphate (dioctadec-11-enoyl, n-C18:1) -> Phosphatidylglycerol (dioctadec-11-enoyl, n-C18:1) + Phosphate | cytosol | 3.1.3.27 | WP_005012213.1 | -
Phosphatidylserine syntase (n-C18:1) | CDP-1,2-dioctadec-11-enoylglycerol + L-Serine -> CMP + H+ + Phosphatidylserine (dioctadec-11-enoyl, n-C18:1) | cytosol | 2.7.8.8 | WP_005012858.1 | -
Phosphatidylserine decarboxylase (n-C18:1) | H+ + Phosphatidylserine (dioctadec-11-enoyl, n-C18:1) -> CO2 + Phosphatidylethanolamine (dioctadec-11-enoyl, n-C18:1) | cytosol | 4.1.1.65 | WP_005006642.1 | -
Glycerophosphodiester phosphodiesterase (Glycerophosphocholine) | Sn-Glycero-3-phosphocholine + H2O -> Choline + Glycerol 3-phosphate + H+ | periplasm | 3.1.4.46 | - | -
Glycerophosphodiester phosphodiesterase (Glycerophosphoethanolamine) | Sn-Glycero-3-phosphoethanolamine + H2O -> Ethanolamine + Glycerol 3-phosphate + H+ | cytosol | 3.1.4.46 | WP_005012735.1 | -
Glycerol-3-phosphate acyltransferase (C12:0) | Dodecanoyl-ACP (n-C12:0ACP) + Glycerol 3-phosphate -> 1-dodecanoyl-sn-glycerol 3-phosphate + Acyl carrier protein | cytosol | 2.3.1.15 | WP_005013020.1 | -
1-tetradecanoyl-sn-glycerol 3-phosphate O-acyltransferase (n-C12:0) | 1-dodecanoyl-sn-glycerol 3-phosphate + Dodecanoyl-ACP (n-C12:0ACP) -> Acyl carrier protein + 1,2-didodecanoyl-sn-glycerol 3-phosphate | cytosol | 2.3.1.51 | WP_005007762.1 | -
CDP-diacylglycerol synthetase (n-C12:0) | CTP + H+ + 1,2-didodecanoyl-sn-glycerol 3-phosphate -> CDP-1,2-didodecanoylglycerol + Diphosphate | cytosol | 2.7.7.41 | WP_005010365.1 | -
Phosphatidylglycerol synthase (n-C12:0) | CDP-1,2-didodecanoylglycerol + Glycerol 3-phosphate -> CMP + H+ + Phosphatidylglycerophosphate (didodecanoyl, n-C12:0) | cytosol | 2.7.8.5 | WP_035361610.1 | -
Phosphatidylglycerol phosphate phosphatase (n-C14:0) | H2O + Phosphatidylglycerophosphate (didodecanoyl, n-C12:0) -> Phosphatidylglycerol (didodecanoyl, n-C12:0) + Phosphate | cytosol | 3.1.3.27 | WP_005012213.1 | -
Phosphatidylserine syntase (n-C12:0) | CDP-1,2-didodecanoylglycerol + L-Serine -> CMP + H+ + Phosphatidylserine (didodecanoyl, n-C12:0) | cytosol | 2.7.8.8 | WP_005012858.1 | -
Phosphatidylserine decarboxylase (n-C12:0) | H+ + Phosphatidylserine (didodecanoyl, n-C12:0) -> CO2 + Phosphatidylethanolamine (didodecanoyl, n-C12:0) | cytosol | 4.1.1.65 | WP_005006642.1 | -
Phosphatidate phosphatase (n-C12:0) | H2O + 1,2-didodecanoyl-sn-glycerol 3-phosphate -> 1,2-Diacyl-sn-glycerol (didodecanoyl, n-C12:0) + Phosphate | cytosol | - | - | -
Diacylglycerol kinase (n-C12:0) | 1,2-Diacyl-sn-glycerol (didodecanoyl, n-C12:0) + ATP -> ADP + H+ + 1,2-didodecanoyl-sn-glycerol 3-phosphate | cytosol | - | WP_005011358.1 | -
Glycerol-3-phosphate acyltransferase (C14:0) | Glycerol 3-phosphate + Myristoyl-ACP (n-C14:0ACP) -> 1-tetradecanoyl-sn-glycerol 3-phosphate + Acyl carrier protein | cytosol | 2.3.1.15 | - | -
1-tetradecanoyl-sn-glycerol 3-phosphate O-acyltransferase (n-C14:0) | 1-tetradecanoyl-sn-glycerol 3-phosphate + Myristoyl-ACP (n-C14:0ACP) -> Acyl carrier protein + 1,2-ditetradecanoyl-sn-glycerol 3-phosphate | cytosol | 2.3.1.51 | WP_005007762.1 | -
Glycerol-3-phosphate acyltransferase (C14:1) | Glycerol 3-phosphate + Cis-tetradec-7-enoyl-[acyl-carrier protein] (n-C14:1) -> 1-tetradec-7-enoyl-sn-glycerol 3-phosphate + Acyl carrier protein | cytosol | 2.3.1.15 | - | -
1-tetradec-7-enoyl-sn-glycerol 3-phosphate O-acyltransferase (n-C14:1) | 1-tetradec-7-enoyl-sn-glycerol 3-phosphate + Cis-tetradec-7-enoyl-[acyl-carrier protein] (n-C14:1) -> Acyl carrier protein + 1,2-ditetradec-7-enoyl-sn-glycerol 3-phosphate | cytosol | 2.3.1.51 | - | -
Glycerol-3-phosphate acyltransferase (C16:0) | Glycerol 3-phosphate + Palmitoyl-ACP (n-C16:0ACP) -> 1-hexadecanoyl-sn-glycerol 3-phosphate + Acyl carrier protein | cytosol | 2.3.1.15 | WP_005013020.1 | -
1-hexadecanoyl-sn-glycerol 3-phosphate O-acyltransferase (n-C16:0) | 1-hexadecanoyl-sn-glycerol 3-phosphate + Palmitoyl-ACP (n-C16:0ACP) -> Acyl carrier protein + 1,2-dihexadecanoyl-sn-glycerol 3-phosphate | cytosol | 2.3.1.51 | WP_005007762.1 or WP_005012583.1 | -
CDP-diacylglycerol synthetase (n-C16:0) | CTP + H+ + 1,2-dihexadecanoyl-sn-glycerol 3-phosphate -> CDP-1,2-dihexadecanoylglycerol + Diphosphate | cytosol | 2.7.7.41 | WP_005010365.1 | -
CDPPT160 | CDP-1,2-dihexadecanoylglycerol + Myo-Inositol -> CMP + H+ + Phosphatidyl 1D myo inositol | cytosol | - | - | -
Phosphatidylglycerol synthase (n-C16:0) | CDP-1,2-dihexadecanoylglycerol + Glycerol 3-phosphate -> CMP + H+ + Phosphatidylglycerophosphate (dihexadecanoyl, n-C16:0) | cytosol | 2.7.8.5 | WP_035361610.1 | -
Phosphatidylglycerol phosphate phosphatase (n-C16:0) | H2O + Phosphatidylglycerophosphate (dihexadecanoyl, n-C16:0) -> Phosphatidylglycerol (dihexadecanoyl, n-C16:0) + Phosphate | cytosol | 3.1.3.27 | WP_005012213.1 | -
Phosphatidylserine syntase (n-C16:0) | CDP-1,2-dihexadecanoylglycerol + L-Serine -> CMP + H+ + Phosphatidylserine (dihexadecanoyl, n-C16:0) | cytosol | 2.7.8.8 | WP_005012858.1 | -
Phosphatidylserine decarboxylase (n-C16:0) | H+ + Phosphatidylserine (dihexadecanoyl, n-C16:0) -> CO2 + Phosphatidylethanolamine (dihexadecanoyl, n-C16:0) | cytosol | 4.1.1.65 | WP_005006642.1 | -
Phosphatidate phosphatase (n-C16:0) | H2O + 1,2-dihexadecanoyl-sn-glycerol 3-phosphate -> 1,2-Diacyl-sn-glycerol (dihexadecanoyl, n-C16:0) + Phosphate | cytosol | 3.1.3.4 | WP_005006591.1 | -
Diacylglycerol kinase (n-C16:0) | 1,2-Diacyl-sn-glycerol (dihexadecanoyl, n-C16:0) + ATP -> ADP + H+ + 1,2-dihexadecanoyl-sn-glycerol 3-phosphate | cytosol | 2.7.1.107 | WP_005011358.1 | -
Glycerol-3-phosphate acyltransferase (C16:1) | Glycerol 3-phosphate + Cis-hexadec-9-enoyl-[acyl-carrier protein] (n-C16:1) -> 1-hexadec-9-enoyl-sn-glycerol 3-phosphate + Acyl carrier protein | cytosol | 2.3.1.15 | WP_005013020.1 | -
1-hexadec-7-enoyl-sn-glycerol 3-phosphate O-acyltransferase (n-C16:1) | 1-hexadec-9-enoyl-sn-glycerol 3-phosphate + Cis-hexadec-9-enoyl-[acyl-carrier protein] (n-C16:1) -> Acyl carrier protein + 1,2-dihexadec-9-enoyl-sn-glycerol 3-phosphate | cytosol | 2.3.1.51 | WP_005007762.1 | -
Glycerol-3-phosphate acyltransferase (C18:0) | Glycerol 3-phosphate + Octadecanoyl-ACP (n-C18:0ACP) -> 1-octadecanoyl-sn-glycerol 3-phosphate + Acyl carrier protein | cytosol | 2.3.1.15 | WP_005013020.1 | -
1-octadecanoyl-sn-glycerol 3-phosphate O-acyltransferase (n-C18:0) | 1-octadecanoyl-sn-glycerol 3-phosphate + Octadecanoyl-ACP (n-C18:0ACP) -> Acyl carrier protein + 1,2-dioctadecanoyl-sn-glycerol 3-phosphate | cytosol | 2.3.1.51 | WP_005007762.1 | -
CDP-diacylglycerol synthetase (n-C18:0) | CTP + H+ + 1,2-dioctadecanoyl-sn-glycerol 3-phosphate -> CDP-1,2-dioctadecanoylglycerol + Diphosphate | cytosol | 2.7.7.41 | WP_005010365.1 | -
Phosphatidylglycerol synthase (n-C18:0) | CDP-1,2-dioctadecanoylglycerol + Glycerol 3-phosphate -> CMP + H+ + Phosphatidylglycerophosphate (dioctadecanoyl, n-C18:0) | cytosol | 2.7.8.5 | WP_035361610.1 | -
Phosphatidylglycerol phosphate phosphatase (n-C18:0) | H2O + Phosphatidylglycerophosphate (dioctadecanoyl, n-C18:0) -> Phosphatidylglycerol (dioctadecanoyl, n-C18:0) + Phosphate | cytosol | 3.1.3.27 | WP_005012213.1 | -
Phosphatidylserine syntase (n-C18:0) | CDP-1,2-dioctadecanoylglycerol + L-Serine -> CMP + H+ + Phosphatidylserine (dioctadecanoyl, n-C18:0) | cytosol | 2.7.8.8 | WP_005012858.1 | -
Phosphatidylserine decarboxylase (n-C18:0) | H+ + Phosphatidylserine (dioctadecanoyl, n-C18:0) -> CO2 + Phosphatidylethanolamine (dioctadecanoyl, n-C18:0) | cytosol | 4.1.1.65 | WP_005006642.1 | -
Phosphatidate phosphatase (n-C18:0) | H2O + 1,2-dioctadecanoyl-sn-glycerol 3-phosphate -> 1,2-Diacyl-sn-glycerol (dioctadecanoyl, n-C18:0) + Phosphate | cytosol | - | - | -
Diacylglycerol kinase (n-C18:0) | 1,2-Diacyl-sn-glycerol (dioctadecanoyl, n-C18:0) + ATP -> ADP + H+ + 1,2-dioctadecanoyl-sn-glycerol 3-phosphate | cytosol | - | WP_005011358.1 | -
Glycerol-3-phosphate acyltransferase (C18:1) | Glycerol 3-phosphate + Cis-octadec-11-enoyl-[acyl-carrier protein] (n-C18:1) -> 1-octadec-11-enoyl-sn-glycerol 3-phosphate + Acyl carrier protein | cytosol | 2.3.1.15 | WP_005013020.1 | -
1-octadec-7-enoyl-sn-glycerol 3-phosphate O-acyltransferase (n-C18:1) | 1-octadec-11-enoyl-sn-glycerol 3-phosphate + Cis-octadec-11-enoyl-[acyl-carrier protein] (n-C18:1) -> Acyl carrier protein + 1,2-dioctadec-11-enoyl-sn-glycerol 3-phosphate | cytosol | 2.3.1.51 | WP_005007762.1 | -
Glycerophosphodiester phosphodiesterase (Glycerophosphoserine) | Glycerophosphoserine + H2O -> Glycerol 3-phosphate + H+ + L-Serine | cytosol | 3.1.4.46 | WP_005012735.1 | -
Glycerophosphodiester phosphodiesterase (Glycerophosphoglycerol) | Glycerophosphoglycerol + H2O -> Glycerol + Glycerol 3-phosphate + H+ | cytosol | 3.1.4.46 | WP_005012735.1 | -
Glycerophosphodiester phosphodiesterase (Glycerophosphoinositol) | Sn-Glycero-3-phospho-1-inositol + H2O -> Glycerol 3-phosphate + H+ + Myo-Inositol | periplasm | 3.1.4.44 | - | -
Phosphatidylglycerol phosphate phosphatase (periplasm, n-C14:0) | H2O + Phosphatidylglycerophosphate (didodecanoyl, n-C12:0) -> Phosphatidylglycerol (didodecanoyl, n-C12:0) + Phosphate | periplasm | 3.1.3.27 | WP_005012213.1 | -
Cardiolipin synthase (periplasmic, n-C12:0) | 2 Phosphatidylglycerol (didodecanoyl, n-C12:0) <-> Cardiolipin (tetradodecanoyl, n-C12:0) + Glycerol | periplasm | - | WP_005007764.1 | -
Cardiolipin hydrolase (periplasm, n-C12:0) | Cardiolipin (tetradodecanoyl, n-C12:0) + H2O -> H+ + 1,2-didodecanoyl-sn-glycerol 3-phosphate + Phosphatidylglycerol (didodecanoyl, n-C12:0) | periplasm | - | - | -
Phospholipase A2 (phosphatidate, n-C12:0) (periplasm) | H2O + 1,2-didodecanoyl-sn-glycerol 3-phosphate -> 1-dodecanoyl-sn-glycerol 3-phosphate + Dodecanoate (n-C12:0) + H+ | periplasm | 3.1.1.4 | WP_005010200.1 | -
Lysophospholipase L1 (2-acylglycerophosphotidate, n-C12:0) (periplasm) | 1-dodecanoyl-sn-glycerol 3-phosphate + H2O -> Dodecanoate (n-C12:0) + Glycerol 3-phosphate + H+ | periplasm | 3.1.1.5 | WP_018572396.1 | -
Phospholipase A1 (phosphatidylglycerol, n-C12:0) (periplasm) | H2O + Phosphatidylglycerol (didodecanoyl, n-C12:0) -> 2-Acyl-sn-glycero-3-phosphoglycerol (n-C12:0) + Dodecanoate (n-C12:0) + H+ | periplasm | - | WP_005010200.1 | -
Phospholipase A2 (phosphatidylglycerol, n-C12:0) (periplasm) | H2O + Phosphatidylglycerol (didodecanoyl, n-C12:0) -> 1-Acyl-sn-glycero-3-phosphoglycerol (n-C12:0) + Dodecanoate (n-C12:0) + H+ | periplasm | - | WP_005010200.1 | -
Lysophospholipase L1 (2-acylglycerophosphoglycerol, n-C12:0) (periplasm) | 1-Acyl-sn-glycero-3-phosphoglycerol (n-C12:0) + H2O -> Dodecanoate (n-C12:0) + Glycerophosphoglycerol + H+ | periplasm | - | WP_018572396.1 | -
Cardiolipin synthase (periplasmic, n-C14:0) | 2 Phosphatidylglycerol (ditetradecanoyl, n-C14:0) <-> Cardiolipin (tetratetradecanoyl, n-C14:0) + Glycerol | periplasm | - | WP_005007764.1 | -
Cardiolipin hydrolase (periplasm, n-C14:0) | Cardiolipin (tetratetradecanoyl, n-C14:0) + H2O -> H+ + 1,2-ditetradecanoyl-sn-glycerol 3-phosphate + Phosphatidylglycerol (ditetradecanoyl, n-C14:0) | periplasm | - | - | -
Phosphatidate phosphatase (periplasmic, n-C14:0) | H2O + 1,2-ditetradecanoyl-sn-glycerol 3-phosphate -> 1,2-Diacyl-sn-glycerol (ditetradecanoyl, n-C14:0) + Phosphate | periplasm | - | - | -
Phospholipase A2 (phosphatidate, n-C14:0) (periplasm) | H2O + 1,2-ditetradecanoyl-sn-glycerol 3-phosphate -> 1-tetradecanoyl-sn-glycerol 3-phosphate + H+ + Tetradecanoate (n-C14:0) | periplasm | 3.1.1.4 | WP_005010200.1 | -
Lysophospholipase L1 (2-acylglycerophosphotidate, n-C14:0) (periplasm) | 1-tetradecanoyl-sn-glycerol 3-phosphate + H2O -> Glycerol 3-phosphate + H+ + Tetradecanoate (n-C14:0) | periplasm | 3.1.1.5 | WP_018572396.1 | -
Phospholipase A1 (phosphatidylglycerol, n-C14:0) (periplasm) | H2O + Phosphatidylglycerol (ditetradecanoyl, n-C14:0) -> 2-Acyl-sn-glycero-3-phosphoglycerol (n-C14:0) + H+ + Tetradecanoate (n-C14:0) | periplasm | - | WP_005010200.1 | -
Phospholipase A2 (phosphatidylglycerol, n-C14:0) (periplasm) | H2O + Phosphatidylglycerol (ditetradecanoyl, n-C14:0) -> 1-Acyl-sn-glycero-3-phosphoglycerol (n-C14:0) + H+ + Tetradecanoate (n-C14:0) | periplasm | - | WP_005010200.1 | -
Lysophospholipase L1 (2-acylglycerophosphoglycerol, n-C14:0) (periplasm) | 1-Acyl-sn-glycero-3-phosphoglycerol (n-C14:0) + H2O -> Glycerophosphoglycerol + H+ + Tetradecanoate (n-C14:0) | periplasm | - | WP_018572396.1 | -
Cardiolipin synthase (periplasmic, n-C14:1) | 2 Phosphatidylglycerol (ditetradec-7-enoyl, n-C14:1) <-> Cardiolipin (tetratetradec-7-enoyl, n-C14:1) + Glycerol | periplasm | - | WP_005007764.1 | -
Cardiolipin hydrolase (periplasm, n-C14:1) | Cardiolipin (tetratetradec-7-enoyl, n-C14:1) + H2O -> H+ + 1,2-ditetradec-7-enoyl-sn-glycerol 3-phosphate + Phosphatidylglycerol (ditetradec-7-enoyl, n-C14:1) | periplasm | - | - | -
Phosphatidate phosphatase (periplasmic, n-C14:1) | H2O + 1,2-ditetradec-7-enoyl-sn-glycerol 3-phosphate -> 1,2-Diacyl-sn-glycerol (ditetradec-7-enoyl, n-C14:1) + Phosphate | periplasm | - | - | -
Phospholipase A2 (phosphatidate, n-C14:1) (periplasm) | H2O + 1,2-ditetradec-7-enoyl-sn-glycerol 3-phosphate -> 1-tetradec-7-enoyl-sn-glycerol 3-phosphate + H+ + Tetradecenoate (n-C14:1) | periplasm | 3.1.1.4 | WP_005010200.1 | -
Lysophospholipase L1 (2-acylglycerophosphotidate, n-C14:1) (periplasm) | 1-tetradec-7-enoyl-sn-glycerol 3-phosphate + H2O -> Glycerol 3-phosphate + H+ + Tetradecenoate (n-C14:1) | periplasm | 3.1.1.5 | WP_018572396.1 | -
Phospholipase A1 (phosphatidylglycerol, n-C14:1) (periplasm) | H2O + Phosphatidylglycerol (ditetradec-7-enoyl, n-C14:1) -> 2-Acyl-sn-glycero-3-phosphoglycerol (n-C14:1) + H+ + Tetradecenoate (n-C14:1) | periplasm | - | WP_005010200.1 | -
Phospholipase A2 (phosphatidylglycerol, n-C14:1) (periplasm) | H2O + Phosphatidylglycerol (ditetradec-7-enoyl, n-C14:1) -> 1-Acyl-sn-glycero-3-phosphoglycerol (n-C14:1) + H+ + Tetradecenoate (n-C14:1) | periplasm | - | WP_005010200.1 | -
Lysophospholipase L1 (2-acylglycerophosphoglycerol, n-C14:1) (periplasm) | 1-Acyl-sn-glycero-3-phosphoglycerol (n-C14:1) + H2O -> Glycerophosphoglycerol + H+ + Tetradecenoate (n-C14:1) | periplasm | - | WP_018572396.1 | -
Cardiolipin synthase (periplasmic, n-C16:0) | 2 Phosphatidylglycerol (dihexadecanoyl, n-C16:0) <-> Cardiolipin (tetrahexadecanoyl, n-C16:0) + Glycerol | periplasm | - | WP_005007764.1 | -
Cardiolipin hydrolase (periplasm, n-C16:0) | Cardiolipin (tetrahexadecanoyl, n-C16:0) + H2O -> H+ + 1,2-dihexadecanoyl-sn-glycerol 3-phosphate + Phosphatidylglycerol (dihexadecanoyl, n-C16:0) | periplasm | - | - | -
Phospholipase A2 (phosphatidate, n-C16:0) (periplasm) | H2O + 1,2-dihexadecanoyl-sn-glycerol 3-phosphate -> 1-hexadecanoyl-sn-glycerol 3-phosphate + H+ + Hexadecanoate (n-C16:0) | periplasm | 3.1.1.4 | WP_005010200.1 | -
Lysophospholipase L1 (2-acylglycerophosphotidate, n-C16:0) (periplasm) | 1-hexadecanoyl-sn-glycerol 3-phosphate + H2O -> Glycerol 3-phosphate + H+ + Hexadecanoate (n-C16:0) | periplasm | 3.1.1.5 | WP_018572396.1 | -
Phospholipase A1 (phosphatidylglycerol, n-C16:0) (periplasm) | H2O + Phosphatidylglycerol (dihexadecanoyl, n-C16:0) -> 2-Acyl-sn-glycero-3-phosphoglycerol (n-C16:0) + H+ + Hexadecanoate (n-C16:0) | periplasm | - | WP_005010200.1 | -
Phospholipase A2 (phosphatidylglycerol, n-C16:0) (periplasm) | H2O + Phosphatidylglycerol (dihexadecanoyl, n-C16:0) -> 1-Acyl-sn-glycero-3-phosphoglycerol (n-C16:0) + H+ + Hexadecanoate (n-C16:0) | periplasm | - | WP_005010200.1 | -
Lysophospholipase L1 (2-acylglycerophosphoglycerol, n-C16:0) (periplasm) | 1-Acyl-sn-glycero-3-phosphoglycerol (n-C16:0) + H2O -> Glycerophosphoglycerol + H+ + Hexadecanoate (n-C16:0) | periplasm | - | WP_018572396.1 | -
Cardiolipin synthase (periplasmic, n-C16:1) | 2 Phosphatidylglycerol (dihexadec-9-enoyl, n-C16:1) <-> Cardiolipin (tetrahexadec-9-enoyl, n-C16:1) + Glycerol | periplasm | - | WP_005007764.1 | -
Cardiolipin hydrolase (periplasm, n-C16:1) | Cardiolipin (tetrahexadec-9-enoyl, n-C16:1) + H2O -> H+ + 1,2-dihexadec-9-enoyl-sn-glycerol 3-phosphate + Phosphatidylglycerol (dihexadec-9-enoyl, n-C16:1) | periplasm | - | - | -
Phospholipase A2 (phosphatidate, n-C16:1) (periplasm) | H2O + 1,2-dihexadec-9-enoyl-sn-glycerol 3-phosphate -> 1-hexadec-9-enoyl-sn-glycerol 3-phosphate + H+ + Hexadecenoate (n-C16:1) | periplasm | - | WP_005010200.1 | -
Lysophospholipase L1 (2-acylglycerophosphotidate, n-C16:1) (periplasm) | 1-hexadec-9-enoyl-sn-glycerol 3-phosphate + H2O -> Glycerol 3-phosphate + H+ + Hexadecenoate (n-C16:1) | periplasm | - | WP_018572396.1 | -
Phospholipase A1 (phosphatidylglycerol, n-C16:1) (periplasm) | H2O + Phosphatidylglycerol (dihexadec-9-enoyl, n-C16:1) -> 2-Acyl-sn-glycero-3-phosphoglycerol (n-C16:1) + H+ + Hexadecenoate (n-C16:1) | periplasm | - | WP_005010200.1 | -
Phospholipase A2 (phosphatidylglycerol, n-C16:1) (periplasm) | H2O + Phosphatidylglycerol (dihexadec-9-enoyl, n-C16:1) -> 1-Acyl-sn-glycero-3-phosphoglycerol (n-C16:1) + H+ + Hexadecenoate (n-C16:1) | periplasm | - | WP_005010200.1 | -
Lysophospholipase L1 (2-acylglycerophosphoglycerol, n-C16:1) (periplasm) | 1-Acyl-sn-glycero-3-phosphoglycerol (n-C16:1) + H2O -> Glycerophosphoglycerol + H+ + Hexadecenoate (n-C16:1) | periplasm | - | WP_018572396.1 | -
Cardiolipin synthase (periplasmic, n-C18:0) | 2 Phosphatidylglycerol (dioctadecanoyl, n-C18:0) <-> Cardiolipin (tetraoctadecanoyl, n-C18:0) + Glycerol | periplasm | - | WP_005007764.1 | -
Cardiolipin hydrolase (periplasm, n-C18:0) | Cardiolipin (tetraoctadecanoyl, n-C18:0) + H2O -> H+ + 1,2-dioctadecanoyl-sn-glycerol 3-phosphate + Phosphatidylglycerol (dioctadecanoyl, n-C18:0) | periplasm | - | - | -
Phospholipase A2 (phosphatidate, n-C18:0) (periplasm) | H2O + 1,2-dioctadecanoyl-sn-glycerol 3-phosphate -> 1-octadecanoyl-sn-glycerol 3-phosphate + H+ + Octadecanoate (n-C18:0) | periplasm | 3.1.1.4 | WP_005010200.1 | -
Lysophospholipase L1 (2-acylglycerophosphotidate, n-C18:0) (periplasm) | 1-octadecanoyl-sn-glycerol 3-phosphate + H2O -> Glycerol 3-phosphate + H+ + Octadecanoate (n-C18:0) | periplasm | 3.1.1.5 | WP_018572396.1 | -
Phospholipase A1 (phosphatidylglycerol, n-C18:0) (periplasm) | H2O + Phosphatidylglycerol (dioctadecanoyl, n-C18:0) -> 2-Acyl-sn-glycero-3-phosphoglycerol (n-C18:0) + H+ + Octadecanoate (n-C18:0) | periplasm | - | WP_005010200.1 | -
Phospholipase A2 (phosphatidylglycerol, n-C18:0) (periplasm) | H2O + Phosphatidylglycerol (dioctadecanoyl, n-C18:0) -> 1-Acyl-sn-glycero-3-phosphoglycerol (n-C18:0) + H+ + Octadecanoate (n-C18:0) | periplasm | - | WP_005010200.1 | -
Lysophospholipase L1 (2-acylglycerophosphoglycerol, n-C18:0) (periplasm) | 1-Acyl-sn-glycero-3-phosphoglycerol (n-C18:0) + H2O -> Glycerophosphoglycerol + H+ + Octadecanoate (n-C18:0) | periplasm | - | WP_018572396.1 | -
Cardiolipin synthase (periplasmic, n-C18:1) | 2 Phosphatidylglycerol (dioctadec-11-enoyl, n-C18:1) <-> Cardiolipin (tetraoctadec-11-enoyl, n-C18:1) + Glycerol | periplasm | - | WP_005007764.1 | -
Cardiolipin hydrolase (periplasm, n-C18:1) | Cardiolipin (tetraoctadec-11-enoyl, n-C18:1) + H2O -> H+ + 1,2-dioctadec-11-enoyl-sn-glycerol 3-phosphate + Phosphatidylglycerol (dioctadec-11-enoyl, n-C18:1) | periplasm | - | - | -
Phospholipase A2 (phosphatidate, n-C18:1) (periplasm) | H2O + 1,2-dioctadec-11-enoyl-sn-glycerol 3-phosphate -> 1-octadec-11-enoyl-sn-glycerol 3-phosphate + H+ + Octadecenoate (n-C18:1) | periplasm | - | WP_005010200.1 | -
Lysophospholipase L1 (2-acylglycerophosphotidate, n-C18:1) (periplasm) | 1-octadec-11-enoyl-sn-glycerol 3-phosphate + H2O -> Glycerol 3-phosphate + H+ + Octadecenoate (n-C18:1) | periplasm | - | WP_018572396.1 | -
Phospholipase A1 (phosphatidylglycerol, n-C18:1) (periplasm) | H2O + Phosphatidylglycerol (dioctadec-11-enoyl, n-C18:1) -> 2-Acyl-sn-glycero-3-phosphoglycerol (n-C18:1) + H+ + Octadecenoate (n-C18:1) | periplasm | - | WP_005010200.1 | -
Phospholipase A2 (phosphatidylglycerol, n-C18:1) (periplasm) | H2O + Phosphatidylglycerol (dioctadec-11-enoyl, n-C18:1) -> 1-Acyl-sn-glycero-3-phosphoglycerol (n-C18:1) + H+ + Octadecenoate (n-C18:1) | periplasm | - | WP_005010200.1 | -
Lysophospholipase L1 (2-acylglycerophosphoglycerol, n-C18:1) (periplasm) | 1-Acyl-sn-glycero-3-phosphoglycerol (n-C18:1) + H2O -> Glycerophosphoglycerol + H+ + Octadecenoate (n-C18:1) | periplasm | - | WP_018572396.1 | -
Phosphatidylglycerol phosphate phosphatase (periplasm, n-C14:0) | H2O + Phosphatidylglycerophosphate (ditetradecanoyl, n-C14:0) -> Phosphatidylglycerol (ditetradecanoyl, n-C14:0) + Phosphate | periplasm | - | WP_005012213.1 | -
Phosphatidylglycerol phosphate phosphatase (periplasm, n-C14:1) | H2O + Phosphatidylglycerophosphate (ditetradec-7-enoyl, n-C14:1) -> Phosphatidylglycerol (ditetradec-7-enoyl, n-C14:1) + Phosphate | periplasm | - | WP_005012213.1 | -
Phosphatidylglycerol phosphate phosphatase (periplasm, n-C16:0) | H2O + Phosphatidylglycerophosphate (dihexadecanoyl, n-C16:0) -> Phosphatidylglycerol (dihexadecanoyl, n-C16:0) + Phosphate | periplasm | 3.1.3.27 | WP_005012213.1 | -
Phosphatidylglycerol phosphate phosphatase (periplasm, n-C16:1) | H2O + Phosphatidylglycerophosphate (dihexadec-9-enoyl, n-C16:1) -> Phosphatidylglycerol (dihexadec-9-enoyl, n-C16:1) + Phosphate | periplasm | 3.1.3.27 | WP_005012213.1 | -
Phosphatidylglycerol phosphate phosphatase (periplasm, n-C18:0) | H2O + Phosphatidylglycerophosphate (dioctadecanoyl, n-C18:0) -> Phosphatidylglycerol (dioctadecanoyl, n-C18:0) + Phosphate | periplasm | 3.1.3.27 | WP_005012213.1 | -
Phosphatidylglycerol phosphate phosphatase (periplasm, n-C18:1) | H2O + Phosphatidylglycerophosphate (dioctadec-11-enoyl, n-C18:1) -> Phosphatidylglycerol (dioctadec-11-enoyl, n-C18:1) + Phosphate | periplasm | 3.1.3.27 | WP_005012213.1 | -
Phospholipase A1 (phosphatidylethanolamine, n-C12:0) (periplasm) | H2O + Phosphatidylethanolamine (didodecanoyl, n-C12:0) -> 2-Acyl-sn-glycero-3-phosphoethanolamine (n-C12:0) + Dodecanoate (n-C12:0) + H+ | periplasm | - | WP_005010200.1 | -
Phospholipase A1 (phosphatidylethanolamine, n-C14:0) (periplasm) | H2O + Phosphatidylethanolamine (ditetradecanoyl, n-C14:0) -> 2-Acyl-sn-glycero-3-phosphoethanolamine (n-C14:0) + H+ + Tetradecanoate (n-C14:0) | periplasm | - | WP_005010200.1 | -
Phospholipase A1 (phosphatidylethanolamine, n-C14:1) (periplasm) | H2O + Phosphatidylethanolamine (ditetradec-7-enoyl, n-C14:1) -> 2-Acyl-sn-glycero-3-phosphoethanolamine (n-C14:1) + H+ + Tetradecenoate (n-C14:1) | periplasm | - | WP_005010200.1 | -
Phospholipase A1 (phosphatidylethanolamine, n-C16:0) (periplasm) | H2O + Phosphatidylethanolamine (dihexadecanoyl, n-C16:0) -> 2-Acyl-sn-glycero-3-phosphoethanolamine (n-C16:0) + H+ + Hexadecanoate (n-C16:0) | periplasm | 3.1.1.32 | WP_005010200.1 | -
Phospholipase A1 (phosphatidylethanolamine, n-C16:1) (periplasm) | H2O + Phosphatidylethanolamine (dihexadec-9enoyl, n-C16:1) -> 2-Acyl-sn-glycero-3-phosphoethanolamine (n-C16:1) + H+ + Hexadecenoate (n-C16:1) | periplasm | - | WP_005010200.1 | -
Phospholipase A1 (phosphatidylethanolamine, n-C18:0) (periplasm) | H2O + Phosphatidylethanolamine (dioctadecanoyl, n-C18:0) -> 2-Acyl-sn-glycero-3-phosphoethanolamine (n-C18:0) + H+ + Octadecanoate (n-C18:0) | periplasm | 3.1.1.32 | WP_005010200.1 | -
Phospholipase A1 (phosphatidylethanolamine, n-C18:1) (periplasm) | H2O + Phosphatidylethanolamine (dioctadec-11-enoyl, n-C18:1) -> 2-Acyl-sn-glycero-3-phosphoethanolamine (n-C18:1) + H+ + Octadecenoate (n-C18:1) | periplasm | - | WP_005010200.1 | -
Phospholipase A2 (phosphatidylethanolamine, n-C12:0) (periplasm) | H2O + Phosphatidylethanolamine (didodecanoyl, n-C12:0) -> 1-Acyl-sn-glycero-3-phosphoethanolamine (n-C12:0) + Dodecanoate (n-C12:0) + H+ | periplasm | - | WP_005010200.1 | -
Lysophospholipase L1 (2-acylglycerophosphoethanolamine, n-C12:0) (periplasm) | 1-Acyl-sn-glycero-3-phosphoethanolamine (n-C12:0) + H2O -> Dodecanoate (n-C12:0) + Sn-Glycero-3-phosphoethanolamine + H+ | periplasm | - | WP_018572396.1 | -
Phospholipase A2 (phosphatidylethanolamine, n-C14:0) (periplasm) | H2O + Phosphatidylethanolamine (ditetradecanoyl, n-C14:0) -> 1-Acyl-sn-glycero-3-phosphoethanolamine (n-C14:0) + H+ + Tetradecanoate (n-C14:0) | periplasm | - | WP_005010200.1 | -
Lysophospholipase L1 (2-acylglycerophosphoethanolamine, n-C14:0) (periplasm) | 1-Acyl-sn-glycero-3-phosphoethanolamine (n-C14:0) + H2O -> Sn-Glycero-3-phosphoethanolamine + H+ + Tetradecanoate (n-C14:0) | periplasm | - | WP_018572396.1 | -
Phospholipase A2 (phosphatidylethanolamine, n-C14:1) (periplasm) | H2O + Phosphatidylethanolamine (ditetradec-7-enoyl, n-C14:1) -> 1-Acyl-sn-glycero-3-phosphoethanolamine (n-C14:1) + H+ + Tetradecenoate (n-C14:1) | periplasm | - | WP_005010200.1 | -
Lysophospholipase L1 (2-acylglycerophosphoethanolamine, n-C14:1) (periplasm) | 1-Acyl-sn-glycero-3-phosphoethanolamine (n-C14:1) + H2O -> Sn-Glycero-3-phosphoethanolamine + H+ + Tetradecenoate (n-C14:1) | periplasm | - | WP_018572396.1 | -
Phospholipase A2 (phosphatidylethanolamine, n-C16:0) (periplasm) | H2O + Phosphatidylethanolamine (dihexadecanoyl, n-C16:0) -> 1-Acyl-sn-glycero-3-phosphoethanolamine (n-C16:0) + H+ + Hexadecanoate (n-C16:0) | periplasm | - | WP_005010200.1 | -
Lysophospholipase L1 (2-acylglycerophosphoethanolamine, n-C16:0) (periplasm) | 1-Acyl-sn-glycero-3-phosphoethanolamine (n-C16:0) + H2O -> Sn-Glycero-3-phosphoethanolamine + H+ + Hexadecanoate (n-C16:0) | periplasm | - | WP_018572396.1 | -
Phospholipase A2 (phosphatidylethanolamine, n-C16:1) (periplasm) | H2O + Phosphatidylethanolamine (dihexadec-9enoyl, n-C16:1) -> 1-Acyl-sn-glycero-3-phosphoethanolamine (n-C16:1) + H+ + Hexadecenoate (n-C16:1) | periplasm | - | WP_005010200.1 | -
Lysophospholipase L1 (2-acylglycerophosphoethanolamine, n-C16:1) (periplasm) | 1-Acyl-sn-glycero-3-phosphoethanolamine (n-C16:1) + H2O -> Sn-Glycero-3-phosphoethanolamine + H+ + Hexadecenoate (n-C16:1) | periplasm | - | WP_018572396.1 | -
Phospholipase A2 (phosphatidylethanolamine, n-C18:0) (periplasm) | H2O + Phosphatidylethanolamine (dioctadecanoyl, n-C18:0) -> 1-Acyl-sn-glycero-3-phosphoethanolamine (n-C18:0) + H+ + Octadecanoate (n-C18:0) | periplasm | - | WP_005010200.1 | -
Lysophospholipase L1 (2-acylglycerophosphoethanolamine, n-C18:0) (periplasm) | 1-Acyl-sn-glycero-3-phosphoethanolamine (n-C18:0) + H2O -> Sn-Glycero-3-phosphoethanolamine + H+ + Octadecanoate (n-C18:0) | periplasm | - | WP_018572396.1 | -
Phospholipase A2 (phosphatidylethanolamine, n-C18:1) (periplasm) | H2O + Phosphatidylethanolamine (dioctadec-11-enoyl, n-C18:1) -> 1-Acyl-sn-glycero-3-phosphoethanolamine (n-C18:1) + H+ + Octadecenoate (n-C18:1) | periplasm | - | WP_005010200.1 | -
Lysophospholipase L1 (2-acylglycerophosphoethanolamine, n-C18:1) (periplasm) | 1-Acyl-sn-glycero-3-phosphoethanolamine (n-C18:1) + H2O -> Sn-Glycero-3-phosphoethanolamine + H+ + Octadecenoate (n-C18:1) | periplasm | - | WP_018572396.1 | -